Organism: Lactobacillus acetotolerans. Proteins placed by automatic annotation (unreviewed entries).

Sub-pathway: D-fructose 6-phosphate from N-acetylneuraminate
Step 5 of 5: glucosamine-6-phosphate deaminase (EC 3.5.99.6). Genes: nagB (LBAT_1638, A0A0D6A5C4)
  alpha-D-glucosamine 6-phosphate + H2O = beta-D-fructose 6-phosphate + NH4(+) [RHEA:12172]

Pathway: N-acetylneuraminate degradation (amino-sugar metabolism) in Lactobacillus acetotolerans.
